EMBL GEMs Verrucosispora sediminis CGMCC 4 3550: Lysine metabolism
Organism: Verrucosispora sediminis CGMCC 4 3550
6 reactions and 4 genes.
The model file names no subsystems; reactions are grouped by the subsystem or pathway that their identifiers have in BiGG, VMH, KEGG or MetaCyc, so a group may be only a fragment of its pathway.

1. Lysine oxygenase, EC 1.13.12.2
   L-Lysine + O2 => CO2 + H+ + H2O + 5-Aminopentanamide  (cytosol)

2. APENTAMAH, EC 3.5.1.30
   H2O + 5-Aminopentanamide => 5-Aminopentanoate + Ammonia  (cytosol)
   Genes: WP_093402475.1

3. 5-aminopentanoate:2-oxoglutarate aminotransferase, EC 2.6.1.48
   2-Oxoglutarate + 5-Aminopentanoate <=> L-Glutamate + 5-Oxopentanoate  (cytosol)

4. Glutarate-semialdehyde:NAD+ oxidoreductase, EC 1.2.1.20
   H2O + NAD+ + 5-Oxopentanoate => 2 H+ + NADH + Glutarate  (cytosol)
   Genes: WP_013735772.1 or WP_093409640.1

5. Glutaryl-CoA synthetase, EC 6.2.1.6
   ATP + CoA + Glutarate => ADP + Phosphate + Glutaryl-CoA  (cytosol)

6. Glutaryl-CoA dehydrogenase (citosol), EC 1.3.99.7
   FAD + H+ + Glutaryl-CoA => Crotonoyl-CoA + CO2 + FADH2  (cytosol)
   Genes: WP_093404143.1

Genes: WP_093402475.1, WP_093404143.1, WP_013735772.1, WP_093409640.1